Pathway: Alanine, aspartate and glutamate metabolism - Stanieria sp. NIES-3757
KEGG pathway stan00250
Organism: Stanieria sp. NIES-3757 (Prokaryotes > Bacteria > Cyanobacteriota > Stanieria)
Projected from a reference pathway through KEGG orthologs, so not all of it need apply to this organism.
Class: Metabolism > Amino acid metabolism

## Reactions
* Succinate semialdehyde => Succinate. Succinate semialdehyde + NAD+ + H2O <=> Succinate + NADH + H+ (R00713, EC 1.2.1.16). Catalysed by succinate-semialdehyde dehydrogenase / glutarate-semialdehyde dehydrogenase: STA3757_06840.
* Succinate semialdehyde => Succinate. Succinate semialdehyde + NADP+ + H2O <=> Succinate + NADPH + H+ (R00714, EC 1.2.1.16, 1.2.1.79). Catalysed by succinate-semialdehyde dehydrogenase / glutarate-semialdehyde dehydrogenase: STA3757_06840.
* L-Glutamate <=> Ammonia + 2-Oxoglutarate. L-Glutamate + NADP+ + H2O <=> 2-Oxoglutarate + Ammonia + NADPH + H+ (R00248, EC 1.4.1.13, 1.4.1.4). Catalysed by glutamate dehydrogenase (NADP+): STA3757_02960; glutamate synthase (NADPH) small chain: STA3757_02310.
* L-Glutamine + 2-Oxoglutarate => L-Glutamate. 2 L-Glutamate + NADP+ <=> L-Glutamine + 2-Oxoglutarate + NADPH + H+ (R00114, EC 1.4.1.13). Catalysed by glutamate synthase (NADPH) small chain: STA3757_02310.
* L-Glutamate => L-Glutamine. ATP + L-Glutamate + Ammonia <=> ADP + Orthophosphate + L-Glutamine (R00253, EC 6.3.1.2). Catalysed by glutamine synthetase: glnN (STA3757_17470), STA3757_45830.
* L-Glutamine => Ammonia + L-Glutamate. L-Glutamine + H2O <=> L-Glutamate + Ammonia (R00256, EC 3.5.1.2, 6.3.5.5). Catalysed by glutaminase: STA3757_24100; carbamoyl-phosphate synthase large subunit: STA3757_46670; carbamoyl-phosphate synthase small subunit: STA3757_20800; phosphoribosylformylglycinamidine synthase subunit PurQ / glutaminase: STA3757_39730.
* L-Glutamine => Carbamoyl phosphate. 2 ATP + L-Glutamine + HCO3- + H2O <=> 2 ADP + Orthophosphate + L-Glutamate + Carbamoyl phosphate (R00575, EC 6.3.5.5). Catalysed by carbamoyl-phosphate synthase large subunit: STA3757_46670; carbamoyl-phosphate synthase small subunit: STA3757_20800.
* L-Glutamine => D-Glucosamine 6-phosphate. L-Glutamine + D-Fructose 6-phosphate <=> L-Glutamate + D-Glucosamine 6-phosphate (R00768, EC 2.6.1.16). Catalysed by glutamine---fructose-6-phosphate transaminase (isomerizing): STA3757_31190.
* L-Glutamine => 5-Phosphoribosylamine. 5-Phosphoribosylamine + Diphosphate + L-Glutamate <=> L-Glutamine + 5-Phospho-alpha-D-ribose 1-diphosphate + H2O (R01072, EC 2.4.2.14). Catalysed by amidophosphoribosyltransferase: STA3757_21370.
* (S)-1-Pyrroline-5-carboxylate <=> L-Glutamate. (S)-1-Pyrroline-5-carboxylate + NAD+ + 2 H2O <=> L-Glutamate + NADH + H+ (R00707, EC 1.2.1.88). Catalysed by RHH-type transcriptional regulator, proline utilization regulon repressor / proline dehydrogenase / delta 1-pyrroline-5-carboxylate dehydrogenase: putA (STA3757_27680).
* (S)-1-Pyrroline-5-carboxylate <=> L-Glutamate. (S)-1-Pyrroline-5-carboxylate + NADP+ + 2 H2O <=> L-Glutamate + NADPH + H+ (R00708, EC 1.2.1.88). Catalysed by RHH-type transcriptional regulator, proline utilization regulon repressor / proline dehydrogenase / delta 1-pyrroline-5-carboxylate dehydrogenase: putA.
* Pyruvate => L-Alanine. L-Alanine + NAD+ + H2O <=> Pyruvate + Ammonia + NADH + H+ (R00396, EC 1.4.1.1). Catalysed by alanine dehydrogenase: STA3757_16060.
* L-Alanine => Pyruvate. L-Alanine + Glyoxylate <=> Pyruvate + Glycine (R00369, EC 2.6.1.44). Catalysed by alanine-glyoxylate transaminase / serine-glyoxylate transaminase / serine-pyruvate transaminase: STA3757_26280.
* L-Aspartate <=> Oxaloacetate. L-Aspartate + 2-Oxoglutarate <=> Oxaloacetate + L-Glutamate (R00355, EC 2.6.1.1). Catalysed by aspartate aminotransferase: STA3757_04780.
* L-Aspartate => Oxaloacetate. L-Aspartate + H2O + Oxygen <=> Oxaloacetate + Ammonia + Hydrogen peroxide (R00357, EC 1.4.3.16). Catalysed by L-aspartate oxidase: STA3757_37990.
* L-Asparagine => L-Aspartate. L-Asparagine + H2O <=> L-Aspartate + Ammonia (R00485, EC 3.5.1.1). Catalysed by L-asparaginase: STA3757_33560; L-asparaginase / beta-aspartyl-peptidase: STA3757_14910.
* L-Aspartate => Fumarate. L-Aspartate <=> Fumarate + Ammonia (R00490, EC 4.3.1.1). Catalysed by aspartate ammonia-lyase: aspA (STA3757_01180).
* L-Aspartate => N6-(1,2-Dicarboxyethyl)-AMP. GTP + IMP + L-Aspartate <=> GDP + Orthophosphate + N6-(1,2-Dicarboxyethyl)-AMP (R01135, EC 6.3.4.4). Catalysed by adenylosuccinate synthase: STA3757_09890.
* N6-(1,2-Dicarboxyethyl)-AMP => Fumarate. N6-(1,2-Dicarboxyethyl)-AMP <=> Fumarate + AMP (R01083, EC 4.3.2.2). Catalysed by adenylosuccinate lyase: STA3757_11250.
* L-Aspartate => N-Carbamoyl-L-aspartate. Carbamoyl phosphate + L-Aspartate <=> Orthophosphate + N-Carbamoyl-L-aspartate (R01397, EC 2.1.3.2). Catalysed by aspartate carbamoyltransferase catalytic subunit: STA3757_25690.
* L-Aspartate => N-(L-Arginino)succinate. ATP + L-Citrulline + L-Aspartate <=> AMP + Diphosphate + N-(L-Arginino)succinate (R01954, EC 6.3.4.5). Catalysed by argininosuccinate synthase: argG (STA3757_36870).
* N-(L-Arginino)succinate => Fumarate. N-(L-Arginino)succinate <=> Fumarate + L-Arginine (R01086, EC 4.3.2.1). Catalysed by argininosuccinate lyase: STA3757_25480.
